One subsystem of EMBL GEMs Caballeronia glebae, a genome-scale metabolic model of Caballeronia glebae: 12 reactions and 20 genes.
The model file names no subsystems; reactions are grouped by the subsystem or pathway that their identifiers have in BiGG, VMH, KEGG or MetaCyc, so a group may be only a fragment of its pathway.

1. Alanyl aminopeptidase (cys-gly), EC 3.4.13.18
   Cys-Gly + H2O -> L-Cysteine + Glycine  (cytosol)
   Genes: WP_086967423.1 or WP_086972383.1 or WP_086973434.1

2. Cysteine Desulfhydrase, EC 4.4.1.8
   L-Cysteine + H2O -> Hydrogen sulfide + Ammonium + Pyruvate  (cytosol)
   Genes: WP_086967719.1 or WP_086970171.1

3. Cysteine synthase, EC 2.5.1.65
   O-Acetyl-L-serine + Hydrogen sulfide -> Acetate + L-Cysteine + H+  (cytosol)
   Genes: WP_086969748.1 or WP_086969940.1 or WP_086972204.1

4. Cysteine desulfurase
   L-Cysteine -> L-Alanine + Sulfur  (cytosol)
   Genes: WP_086973434.1

5. Sulfate adenyltransferase, EC 2.7.7.4
   ATP + GTP + H2O + Sulfate -> Adenosine 5'-phosphosulfate + GDP + Phosphate + Diphosphate  (cytosol)
   Genes: WP_062608713.1 or (WP_086972388.1 and WP_086972397.1)

6. Adenylyl-sulfate kinase, EC 2.7.1.25
   Adenosine 5'-phosphosulfate + ATP -> ADP + H+ + 3'-Phosphoadenylyl sulfate  (cytosol)
   Genes: WP_086969788.1 or (WP_086972388.1 and WP_086972397.1)

7. Phosphoadenylyl-sulfate reductase (thioredoxin), EC 1.8.4.8
   3'-Phosphoadenylyl sulfate + Reduced thioredoxin -> 2 H+ + Adenosine 3',5'-bisphosphate + Sulfite + Oxidized thioredoxin  (cytosol)
   Genes: WP_008349330.1

8. 3',5'-bisphosphate nucleotidase, EC 3.1.3.7
   H2O + Adenosine 3',5'-bisphosphate -> AMP + Phosphate  (cytosol)
   Genes: WP_086971346.1

9. Phosphoadenylyl-sulfate reductase (glutaredoxin), EC 1.8.4.8
   Glutaredoxin (reduced) + 3'-Phosphoadenylyl sulfate -> Glutaredoxin (oxidized) + 2 H+ + Adenosine 3',5'-bisphosphate + Sulfite  (cytosol)
   Genes: WP_086973355.1 or WP_086974090.1

10. Serine O-acetyltransferase, EC 2.3.1.30
   Acetyl-CoA + L-Serine <-> O-Acetyl-L-serine + CoA  (cytosol)
   Genes: WP_086965984.1 or WP_086966473.1 or WP_086972996.1

11. O-acetyl-L-serine sulfhydrylase, EC 2.5.1.47
   O-Acetyl-L-serine + Thiosulfate -> Acetate + S-Sulfo-L-cysteine  (cytosol)
   Genes: WP_086972068.1 or WP_086972204.1

12. S-sulfo-L-cysteine sulfite lyase
   2 Reduced glutathione + S-Sulfo-L-cysteine -> L-Cysteine + Oxidized glutathione + H+ + Sulfite  (cytosol)

Subsystem: Cysteine Metabolism